Organism: Brassica oleracea
Source: MapMan bin assignment (PLAZA 5.0)

Genes assigned to this bin (12):
BolC6t37809H, BolC3t15289H, BolC4t22127H, BolC3t15131H, BolC4t25723H, BolC4t28387H, BolC4t28589H, BolC3t19940H, BolC8t51089H, BolC2t11558H, BolC8t49430H, BolC4t21898H

MapMan bin: Phytohormone action > ethylene > perception and signal transduction > signal modulator (ARGOS)
Identifier: 11.5.2.4
Parent bin: Phytohormone action > ethylene > perception and signal transduction
